Organism: Rhodobacter sphaeroides 2.4.1
Source: GCF_000012905Cyc 28.1 (computationally predicted pathway/genome database)

Reactions in order:
1. an oxidized thioredoxin + NADPH + H+ => a reduced thioredoxin + NADP+ (EC 1.8.1.9)
   enzyme: Thioredoxin reductase, encoded by trxB (RSP_1576)
   follows step 2
2. a reduced thioredoxin + an oxidized electron carrier => an oxidized thioredoxin + a reduced two electron carrier
   no enzyme is linked to this step in the database

Genes (1): trxB

The pathway described above is: thioredoxin pathway

Identifier: THIOREDOX-PWY
Pathway class: Reductant Biosynthesis
Evidence: computational
